cyanate degradation

Organism: Medicago truncatula
Source: MtruncatulaCyc table of 20230103 (computationally predicted pathway/genome database)

Steps:
1. carbamate + 2 H+ => CO2 + ammonium (EC 4.2.1.104; RXN0-5222; spontaneous)
   follows step 3
2. CO2 + H2O <=> hydrogen carbonate + H+ (EC 4.2.1.1; RXN0-5224)
   no enzyme is linked to this step in the database
3. cyanate + hydrogen carbonate + H+ => carbamate + CO2 (EC 4.2.1.104; R524-RXN)
   enzyme: cyanase, encoded by MtrunA17_Chr1g0166691

Genes (1): MtrunA17_Chr1g0166691

Identifier: CYANCAT-PWY
Synonyms: cyanate catabolism
Pathway class: Detoxification; Nitrogen Compound Metabolism
Evidence in the reference record: experimental

Summary (from the reference record of this pathway):
General background: The catabolic activities involved in the degradation of cyanate in plants correspond to the outlined pathway in microorganisms [PMID 12232176]. The first enzyme, catalyzing the hydratation of cyanate to form the intermediate carbamate and final products ammonia and carbon dioxide (former EC 4.3.99.1 has been changed to the present EC 4.2.1.104) has not yet been identified in Arabidopsis. The second step catalyzed by carbonic anhydrase (syn. carbonate dehydratase - EC 4.2.1.1) comprises the reversible hydration of CO2 to bicarbonate, a reaction underlying many diverse physiological processes [PMID 8673298]. About the pathway: Carbonic anhydrases (CA's) in plants are divided into three groups, α-CA, β-CA and γ-CA. Carbon anhydrases are zinc metalloenzymes representing one of the most abundant soluble proteins in leaves of higher plants. Although identified in the three domains of life: archaea, bacteria and plants, underlining their vital metabolic importance, none of the carbonic anhydrases have been characterized in plants on a biochemical basis. However, their various functions exceeding the mere detoxification of cyanate has been the late focus in research elucidating the catalytic function [PMID 12147257] and role of CA's in plant metabolism. To date eight α-CAs, six β-CAs [PMID 17407539] and three γ-CAs (plus two γ-CA like proteins) [PMID 15604675] [PMID 16407270] have been identified in Arabidopsis thaliana. The familie of β-CA, restricted to plants and other eucaryotes [PMID 8673298] has been found to be involved in maintaining the supply of CO2 for Rubisco in the chloroplast [PMID 1463847] [PMID 8029363] or as a cytosolic enzyme catalyzing bicarbonate synthesis to feed the PEP carboxylase [PMID 7520589]. Β-carbonic anhydrases are targeted toward chloroplast (βCA1, βCA5), cytosol (β-CA2, β-CA3), plasma membrane (β-CA4) and mitochondria (β-CA6). This targeting and specific induced expression of those genes indicates that β-CA's play particular roles in the various compartments, tissues and organs of plants [PMID 17407539]. The γ-CA's, including the γ-CA like proteins have been demonstrated to be part of the complex of mitochondrial complex I [PMID 15821992] forming one out of three subcomplexes, i.e. the spherical extra matrix domain [PMID 16407270].
